3-deoxy-D-manno-octulosonate biosynthesis in Fibrisoma montanum

Class: Carbohydrate biosynthesis. Proteins placed by automatic annotation (unreviewed entries).

Sub-pathway: 3-deoxy-D-manno-octulosonate from D-ribulose 5-phosphate
Step 2 of 3: 3-deoxy-8-phosphooctulonate synthase (EC 2.5.1.55). Genes: DYU11_09730 (A0A418MFR4)
  D-arabinose 5-phosphate + phosphoenolpyruvate + H2O = 3-deoxy-alpha-D-manno-2-octulosonate-8-phosphate + phosphate [RHEA:14053]
